CDP-diacylglycerol biosynthesis in Niveispirillum cyanobacteriorum

Class: Phospholipid metabolism. Proteins placed by automatic annotation (unreviewed entries).

Sub-pathway: CDP-diacylglycerol from sn-glycerol 3-phosphate
Step 3 of 3: phosphatidate cytidylyltransferase (EC 2.7.7.41). Genes: C0V82_06055 (A0A2K9NF46)
  a 1,2-diacyl-sn-glycero-3-phosphate + CTP + H(+) = a CDP-1,2-diacyl-sn-glycerol + diphosphate [RHEA:16229]
